L-methionine biosynthesis via de novo pathway in Candidatus Chryseopegocella kryptomonas

Class: Amino-acid biosynthesis. Proteins placed by automatic annotation (unreviewed entries).

Sub-pathway: L-methionine from L-homocysteine (MetE route)
Step 1 of 1: 5-methyltetrahydropteroyltriglutamate--homocysteine S-methyltransferase (EC 2.1.1.14). Genes: metE (JGI23_01389, A0A0P1NV48)
  5-methyltetrahydropteroyltri-L-glutamate + L-homocysteine = tetrahydropteroyltri-L-glutamate + L-methionine [RHEA:21196]
